Fructose and mannose metabolism in Bacteroides stercoris ERR2230094
Subsystem of AGORA2 Bacteroides stercoris ERR2230094, a genome-scale metabolic model of Bacteroides stercoris ERR2230094, version 2.01. It holds 12 reactions and 15 genes.

1. D-Fructose 1-Phosphate D-Glyceraldehyde-3-Phosphate-Lyase (FBA2), EC 4.1.2.13
   D-Fructose 1-phosphate <-> Dihydroxyacetone phosphate + D-Glyceraldehyde  (cytosol)
   Genes: ERR2230094.contigs.RAST.CDS.2155

2. Rhamnulose-1-phosphate aldolase (RMPA), EC 4.1.2.19
   L-Rhamnulose 1-phosphate <-> Dihydroxyacetone phosphate + (S)-lactaldehyde  (cytosol)
   Genes: ERR2230094.contigs.RAST.CDS.1793

3. Hexokinase (D-Mannose:ATP) (HEX4), EC 2.7.1.1, 2.7.1.7
   ATP + D-Mannose -> ADP + H+ + D-Mannose 6-phosphate  (cytosol)

4. Mannose-6-Phosphate Isomerase (MAN6PI), EC 5.3.1.8
   D-Mannose 6-phosphate <-> D-Fructose 6-phosphate  (cytosol)
   Genes: ERR2230094.contigs.RAST.CDS.810

5. Phosphomannomutase (PMANM), EC 5.4.2.8
   D-Mannose 1-phosphate <-> D-Mannose 6-phosphate  (cytosol)
   Genes: ERR2230094.contigs.RAST.CDS.2952

6. Mannose-1-Phosphate Guanylyltransferase (GDP) (MAN1PT2), EC 2.7.7.22
   GDP + H+ + D-Mannose 1-phosphate -> GDP-alpha-D-mannose(2-) + phosphate  (cytosol)
   Genes: ERR2230094.contigs.RAST.CDS.3096 or ERR2230094.contigs.RAST.CDS.1728

7. GDP-D-Mannose Dehydratase (GMAND), EC 4.2.1.47
   GDP-alpha-D-mannose(2-) -> GDP-4-dehydro-6-deoxy-alpha-D-mannose(2-) + H2O  (cytosol)
   Genes: ERR2230094.contigs.RAST.CDS.2472 or ERR2230094.contigs.RAST.CDS.1722

8. GDP-L-Fucose Synthase (GFUCS), EC 1.1.1.271
   GDP-4-dehydro-6-deoxy-alpha-D-mannose(2-) + H+ + NADPH -> GDP-L-fucose(2-) + NADP+  (cytosol)
   Genes: ERR2230094.contigs.RAST.CDS.1725 or ERR2230094.contigs.RAST.CDS.2473

9. L-rhamnose isomerase (RMI), EC 5.3.1.14
   L-Rhamnose <-> L-Rhamnulose  (cytosol)
   Genes: ERR2230094.contigs.RAST.CDS.1795

10. rhamnulokinase (RMK), EC 2.7.1.5
   ATP + L-Rhamnulose -> ADP + H+ + L-Rhamnulose 1-phosphate  (cytosol)
   Genes: ERR2230094.contigs.RAST.CDS.1796

11. xylose isomerase (XYLI2), EC 5.3.1.5
   D-glucose <-> D-Fructose  (cytosol)
   Genes: ERR2230094.contigs.RAST.CDS.556

12. Hexokinase (D-Fructose:ATP) (HEX7), EC 2.7.1.1, 2.7.1.4
   ATP + D-Fructose -> ADP + D-Fructose 6-phosphate + H+  (cytosol)
   Genes: ERR2230094.contigs.RAST.CDS.14 or ERR2230094.contigs.RAST.CDS.2266